Organism: Stappia indica. Proteins placed by automatic annotation (unreviewed entries).

Member: lipid IVA 3-deoxy-D-manno-octulosonic acid transferase (EC 2.4.99.12). Genes: SAMN05421512_10650 (A0A285SN43)
  lipid IVA (E. coli) + CMP-3-deoxy-beta-D-manno-octulosonate = alpha-Kdo-(2->6)-lipid IVA (E. coli) + CMP + H(+) [RHEA:28066]

Pathway: LPS core biosynthesis (bacterial outer membrane biogenesis) in Stappia indica.
